# Fatty acid degradation - Clostridium scindens
KEGG pathway csci00071
Organism: Clostridium scindens (Prokaryotes > Bacteria > Clostridia > Lachnoclostridium)
The steps and any description are KEGG's general ones. This genome's genes are matched to them by orthology.
Class: Metabolism > Lipid metabolism

[Reactions]
- Hexadecanoic acid <=> Palmitoyl-CoA. ATP + Hexadecanoic acid + CoA <=> AMP + Palmitoyl-CoA + Diphosphate (R01280, EC 6.2.1.3). Catalysed by long-chain-fatty-acid---CoA ligase: HDCHBGLK_03276.
- Primary alcohol <=> Aldehyde. Primary alcohol + NAD+ <=> Aldehyde + NADH + H+ (R00623, EC 1.1.1.1). Catalysed by acetaldehyde dehydrogenase / alcohol dehydrogenase: adhE (HDCHBGLK_00499).
- Aldehyde <=> Fatty acid. Aldehyde + NAD+ + H2O <=> Fatty acid + NADH + H+ (R00631, EC 1.2.1.3). Catalysed by aldehyde dehydrogenase (NAD+): betB (HDCHBGLK_02275).

[Modules complete in this genome]
- beta-Oxidation, acyl-CoA synthesis (M00086)
